Pathway: Glycosphingolipid biosynthesis - ganglio series - Mandrillus leucophaeus (drill)
KEGG pathway mleu00604
Organism: Mandrillus leucophaeus (drill) (Eukaryotes > Animals > Mammals > Primates)
Derived from the reference map by orthology, which does not show that the pathway is active here.
Class: Metabolism > Glycan biosynthesis and metabolism

[Glycosphingolipid biosynthesis, ganglio series, LacCer => GT3 (module M00069, complete in this genome)]
1) Lactosylceramide => GM3. CMP-N-acetylneuraminate + Lactosylceramide <=> CMP + GM3 (R05937, EC 2.4.3.9). Catalysed by lactosylceramide alpha-2,3-sialyltransferase (sialyltransferase 9): ST3GAL5 (105528861).
2) GM3 => GD3. CMP-N-acetylneuraminate + GM3 <=> CMP + GD3 (R05940, EC 2.4.3.8). Catalysed by alpha-N-acetylneuraminate alpha-2,8-sialyltransferase (sialyltransferase 8A): 105535615.
3) GD3 => GT3. CMP-N-acetylneuraminate + GD3 <=> CMP + GT3 (R05947, EC 2.4.3.8). Catalysed by alpha-N-acetyl-neuraminate alpha-2,8-sialyltransferase (sialyltransferase 8E): ST8SIA5 (105538270); alpha-N-acetylneuraminate alpha-2,8-sialyltransferase (sialyltransferase 8A): 105535615.

[Further reactions]
- Lactosylceramide => GA2. UDP-N-acetyl-D-galactosamine + Lactosylceramide <=> UDP + GA2 (R05938, EC 2.4.1.92). Catalysed by (N-Acetylneuraminyl)-galactosylglucosylceramide N-acetylgalactosaminyltransferase: B4GALNT1 (105545605).
- GA2 => Asialo-GM1. UDP-D-galactose + GA2 <=> UDP + Asialo-GM1 (R05956, EC 2.4.1.62). Catalysed by ganglioside galactosyltransferase: B3GALT4 (105544165).
- Asialo-GM1 => GM1b. CMP-N-acetylneuraminate + Asialo-GM1 <=> CMP + GM1b (R05957, EC 2.4.3.2). Catalysed by beta-galactoside alpha-2,3-sialyltransferase (sialyltransferase 4A): ST3GAL1 (105537480); beta-galactoside alpha-2,3-sialyltransferase (sialyltransferase 4B): ST3GAL2 (105537221).
- GM1b => GD1c. CMP-N-acetylneuraminate + GM1b <=> CMP + GD1c (R05958). Catalysed by alpha-N-acetyl-neuraminate alpha-2,8-sialyltransferase (sialyltransferase 8E): ST8SIA5.
- GM1b => GD1a. CMP-N-acetylneuraminate + GM1b <=> CMP + GD1a (R05959, EC 2.4.3.7). Catalysed by N-acetylgalactosaminide alpha-2,6-sialyltransferase (sialyltransferase 7C): ST6GALNAC3 (105538189); N-acetylgalactosaminide alpha-2,6-sialyltransferase (sialyltransferase 7D): ST6GALNAC4 (105545279); N-acetylgalactosaminide alpha-2,6-sialyltransferase (sialyltransferase 7E): ST6GALNAC5 (105538116); N-acetylgalactosaminide alpha-2,6-sialyltransferase (sialyltransferase 7F): ST6GALNAC6 (105545319).
- GM3 => GM2. UDP-N-acetyl-D-galactosamine + GM3 <=> UDP + GM2 (R05939, EC 2.4.1.92). Catalysed by (N-Acetylneuraminyl)-galactosylglucosylceramide N-acetylgalactosaminyltransferase: B4GALNT1.
- GM2 => GM1. UDP-D-galactose + GM2 <=> UDP + GM1 (R05941, EC 2.4.1.62). Catalysed by ganglioside galactosyltransferase: B3GALT4.
- GM1 => GD1a. CMP-N-acetylneuraminate + GM1 <=> CMP + GD1a (R05942, EC 2.4.3.2). Catalysed by beta-galactoside alpha-2,3-sialyltransferase (sialyltransferase 4A): ST3GAL1; beta-galactoside alpha-2,3-sialyltransferase (sialyltransferase 4B): ST3GAL2.
- GD1a => GT1a. CMP-N-acetylneuraminate + GD1a <=> CMP + GT1a (R05943, EC 2.4.3.-). Catalysed by alpha-N-acetyl-neuraminate alpha-2,8-sialyltransferase (sialyltransferase 8E): ST8SIA5.
- GD1a => GT1aalpha. CMP-N-acetylneuraminate + GD1a <=> CMP + GT1aalpha (R05945). Catalysed by N-acetylgalactosaminide alpha-2,6-sialyltransferase (sialyltransferase 7F): ST6GALNAC6.
- GM1 => GM2. GM1 + H2O <=> GM2 + D-Galactose (R06010, EC 3.2.1.23). Catalysed by beta-galactosidase: GLB1 (105554504).
- GM2 => GM3. GM2 + H2O <=> GM3 + N-Acetyl-D-galactosamine (R06004, EC 3.2.1.52). Catalysed by hexosaminidase: HEXA (105538684), HEXB (105551379).
- GD3 => GD2. UDP-N-acetyl-D-galactosamine + GD3 <=> UDP + GD2 (R05946, EC 2.4.1.92). Catalysed by (N-Acetylneuraminyl)-galactosylglucosylceramide N-acetylgalactosaminyltransferase: B4GALNT1.
- GD2 => GD1b. UDP-D-galactose + GD2 <=> UDP + GD1b (R05948, EC 2.4.1.62). Catalysed by ganglioside galactosyltransferase: B3GALT4.
- GD1b => GT1b. CMP-N-acetylneuraminate + GD1b <=> CMP + GT1b (R05949, EC 2.4.3.2). Catalysed by beta-galactoside alpha-2,3-sialyltransferase (sialyltransferase 4A): ST3GAL1; beta-galactoside alpha-2,3-sialyltransferase (sialyltransferase 4B): ST3GAL2.
- GT1b => GQ1b. CMP-N-acetylneuraminate + GT1b <=> CMP + GQ1b (R05950, EC 2.4.99.-). Catalysed by alpha-N-acetyl-neuraminate alpha-2,8-sialyltransferase (sialyltransferase 8E): ST8SIA5.
- GT1b => GQ1balpha. CMP-N-acetylneuraminate + GT1b <=> CMP + GQ1balpha (R05951). Catalysed by N-acetylgalactosaminide alpha-2,6-sialyltransferase (sialyltransferase 7F): ST6GALNAC6.
- GT3 => GT2. UDP-N-acetyl-D-galactosamine + GT3 <=> UDP + GT2 (R05952, EC 2.4.1.92). Catalysed by (N-Acetylneuraminyl)-galactosylglucosylceramide N-acetylgalactosaminyltransferase: B4GALNT1.
- GT2 => GT1c. UDP-D-galactose + GT2 <=> UDP + GT1c (R05953, EC 2.4.1.62). Catalysed by ganglioside galactosyltransferase: B3GALT4.

[Other genes on the map]
- SLC33A1 (105552393): acetyl-coenzyme A transporter 1 [K03372; EC 2.3.1.-]

[Compounds on the reference map, across all species]
Lactosylceramide; GM3; GM2; GM1; GD1a; GT1a; GD3; GD2; GD1b; GT1b; GQ1b; GT3; GT2; GT1c; GQ1c; GP1c; GA2; Asialo-GM1; GM1b; GD1c; GD1a; GT1aalpha; GQ1balpha; GM2alpha; GM1alpha; GD1beta; Fucosyl-GM1; N-Acetylgalactosaminyl GM1b; N-Acetylgalactosaminyl GD1a; 9-O-Acetylated GD3; 9-O-Acetylated GT3

[Modules complete in this genome]
- Glycosphingolipid biosynthesis, ganglio series, LacCer => GT3 (M00069)

[Related pathways]
- Sphingolipid metabolism
